One subsystem of AGORA2 Alistipes senegalensis JC50, a genome-scale metabolic model of Alistipes senegalensis JC50, version 2.01: 16 reactions and 23 genes.

1. aspartate kinase, irreversible
   L-aspartate + ATP → 4-Phospho-L-aspartate + ADP  (cytosol)
   Genes: HGAL_RS11220

2. aspartate-semialdehyde dehydrogenase, EC 1.2.1.11
   L-Aspartate 4-semialdehyde + NADP+ + phosphate ⇌ 4-Phospho-L-aspartate + H+ + NADPH  (cytosol)
   Genes: HGAL_RS11195
   MetaNetX MNXR832

3. Choline sulfate sulfohydrolase, EC 3.1.6.6
   Choline sulfate + H2O → Choline + H+ + sulfate  (cytosol)
   Genes: HGAL_RS01740 or HGAL_RS16300 or HGAL_RS16925 or HGAL_RS04220 or HGAL_RS16440 or HGAL_RS04225
   MetaNetX MNXR1156

4. homoserine dehydrogenase (NADH), EC 1.1.1.3
   L-homoserine + NAD+ ⇌ L-Aspartate 4-semialdehyde + H+ + NADH  (cytosol)
   Genes: HGAL_RS04645
   MetaNetX MNXR3044

5. homoserine dehydrogenase (NADPH), EC 1.1.1.3
   L-homoserine + NADP+ ⇌ L-Aspartate 4-semialdehyde + H+ + NADPH  (cytosol)
   Genes: HGAL_RS04645
   MetaNetX MNXR3045

6. homoserine kinase, EC 2.7.1.39
   ATP + L-homoserine → ADP + H+ + O-phosphonato-L-homoserine(2-)  (cytosol)
   Genes: HGAL_RS03030
   Rhea 13988; KEGG R01771; MetaNetX MNXR100737

7. Threonine Synthase, EC 4.2.3.1
   H2O + O-phosphonato-L-homoserine(2-) → phosphate + L-threonine  (cytosol)
   Genes: HGAL_RS03035 or HGAL_RS06025
   KEGG R01466; MetaNetX MNXR104846

8. L-threonine dehydrogenase, EC 1.1.1.103
   NAD+ + L-threonine → L-2-amino-3-oxobutanoic acid + H+ + NADH  (cytosol)
   Genes: HGAL_RS12020
   MetaNetX MNXR69968

9. glycine C-acetyltransferase, EC 2.3.1.29
   Acetyl-CoA + Glycine ⇌ L-2-amino-3-oxobutanoic acid + CoA  (cytosol)
   Genes: HGAL_RS13350 or HGAL_RS12395
   MetaNetX MNXR69171

10. 3-Phospho-D-glycerateNAD+ 2-oxidoreductase, EC 1.1.1.95
   3-Phospho-D-glycerate + NAD+ ⇌ 3-phosphonatooxypyruvate(3-) + H+ + NADH  (cytosol)
   Genes: HGAL_RS04520 or HGAL_RS06380
   MetaNetX MNXR4184

11. Phosphoserine Transaminase, EC 2.6.1.52
   3-phosphonatooxypyruvate(3-) + L-glutamate → 2-Oxoglutarate + O-Phospho-L-serine  (cytosol)
   Genes: HGAL_RS04515
   Rhea 14332; KEGG R04173; MetaNetX MNXR103225

12. Phosphoserine Phosphatase (L-Serine), EC 3.1.3.3
   H2O + O-Phospho-L-serine → phosphate + L-serine  (cytosol)
   Genes: HGAL_RS04175
   Rhea 21211; KEGG R00582; MetaNetX MNXR103260

13. Glycine Hydroxymethyltransferase, Reversible, EC 2.1.2.1
   L-serine + 5,6,7,8-Tetrahydrofolate ⇌ Glycine + H2O + 5,10-Methylenetetrahydrofolate  (cytosol)
   Genes: HGAL_RS05695
   Rhea 15484; KEGG R00945; MetaNetX MNXR100142

14. glycine-cleavage complex, EC 1.4.4.2
   Glycine + H+ + Lipoylprotein → S-Aminomethyldihydrolipoylprotein + CO2  (cytosol)
   Genes: HGAL_RS11820
   MetaNetX MNXR55549

15. glycine cleavage complex, EC 2.1.2.10
   S-Aminomethyldihydrolipoylprotein + 5,6,7,8-Tetrahydrofolate → Dihydrolipolprotein + 5,10-Methylenetetrahydrofolate + Ammonium  (cytosol)
   Genes: HGAL_RS00140 and HGAL_RS11240
   MetaNetX MNXR82977

16. glycine-cleavage complex, EC 1.8.1.4
   Dihydrolipolprotein + NAD+ → H+ + Lipoylprotein + NADH  (cytosol)
   Genes: (HGAL_RS11820 and HGAL_RS11240) or (HGAL_RS11240 and unknown genes
   MetaNetX MNXR2572

Genes: HGAL_RS11195, HGAL_RS11220, HGAL_RS01740, HGAL_RS16300, HGAL_RS16925, HGAL_RS04220, HGAL_RS16440, HGAL_RS04225, HGAL_RS11820, HGAL_RS00140, HGAL_RS11240, HGAL_RS05695, HGAL_RS13350, HGAL_RS12395, HGAL_RS04645, HGAL_RS03030, HGAL_RS04520, HGAL_RS06380, HGAL_RS04515, HGAL_RS04175, HGAL_RS12020, HGAL_RS03035, HGAL_RS06025

Subsystem: Glycine, serine, alanine, and threonine metabolism